NAD biosynthesis in Pigmentiphaga H8

Genome GCF_003854895.1 (Betaproteobacteria); 7 of 9 orthologous groups present.

- NadB, Aspartate oxidase (COG0029; EC 1.4.3.16): EGT29_RS10390 (WP_124688956.1, 475 aa), EGT29_RS10405 (WP_124688959.1, 471 aa)
- NadA, Quinolinate synthase (COG0379; EC 2.5.1.72): EGT29_RS15505 (WP_124692379.1, 379 aa)
- NadC, Nicotinate-nucleotide pyrophosphorylase (COG0157; EC 2.4.2.19): EGT29_RS08295 (WP_124688576.1, 300 aa)
- PncB, Nicotinate phosphoribosyltransferase (COG1488; EC 6.3.4.21): EGT29_RS17350 (WP_124690148.1, 399 aa)
- NadD, Nicotinate mononucleotide adenylyltransferase (COG1057; EC 2.7.7.18): EGT29_RS09055 (WP_238160335.1, 209 aa)
- NadE, NAD+ synthase (COG0171; EC 6.3.1.5): EGT29_RS07885 (WP_124688497.1, 686 aa)
- PncC, Nicotinamide mononucleotide deamidase (COG1546; EC 3.5.1.42): EGT29_RS18655 (WP_124690383.1, 163 aa), EGT29_RS22365 (WP_124691049.1, 174 aa)
Not found in this genome: NadR (COG1056), NadR3 (COG3172)
